A KEGG organism pathway
Organism: Lysobacter yananisis (Prokaryotes > Bacteria > other Gammaproteobacteria > Lysobacter)
Derived from the reference map by orthology, which does not show that the pathway is active here.

Genes:
nth (RDV84_16085): endonuclease III [K10773; EC 3.2.2.-, 4.2.99.18]
ung (RDV84_08785): uracil-DNA glycosylase [K03648; EC 3.2.2.27]
mutY (RDV84_15080): A/G-specific adenine glycosylase [K03575; EC 3.2.2.31]
mutM (RDV84_05830): bifunctional DNA-formamidopyrimidine glycosylase/DNA-(apurinic or apyrimidinic site) lyase [K10563; EC 3.2.2.23, 4.2.99.18]
RDV84_14355: DNA-formamidopyrimidine glycosylase family protein [K05522; EC 3.2.2.-, 4.2.99.18]
RDV84_24310: DNA-3-methyladenine glycosylase 2 family protein [K01247; EC 3.2.2.21]
RDV84_25275: AlkA N-terminal domain-containing protein [K13529; EC 3.2.2.21]
RDV84_12935: UdgX family uracil-DNA binding protein [K21929; EC 3.2.2.27]
xth (RDV84_04625): exodeoxyribonuclease III [K01142; EC 3.1.11.2]
RDV84_05325: exodeoxyribonuclease III [K01142; EC 3.1.11.2]
xth (RDV84_08355): exodeoxyribonuclease III [K01142; EC 3.1.11.2]
polA (RDV84_08670): DNA polymerase I [K02335; EC 2.7.7.7]
recJ (RDV84_20995): single-stranded-DNA-specific exonuclease RecJ [K07462; EC 3.1.-.-]
ligA (RDV84_18625): NAD-dependent DNA ligase LigA [K01972; EC 6.5.1.2]

Name of this pathway: Base excision repair - Lysobacter yananisis
KEGG pathway lya03410
Class: Genetic Information Processing > Replication and repair
